Carbohydrate-active enzymes of one genome, by CAZy family (locus or protein name [GenBank protein]).
Glycoside Hydrolases (GH) in 57 proteins; GlycosylTransferases (GT) in 43 proteins; Polysaccharide Lyases (PL) in 7 proteins; Carbohydrate Esterases (CE) in 14 proteins; Auxiliary Activitys (AA) in 1 proteins; Carbohydrate-Binding Modules (CBM) in 27 proteins

GH1
  Q3B96_22410 [WKU32861.1]
  Q3B96_09315 [WKU34515.1]
  Q3B96_09395 [WKU34529.1]
  Q3B96_05785 [WKU33872.1]
  Q3B96_03235 [WKU34859.1]
GH3
  Q3B96_04805 [WKU33702.1]
GH3+CBM92+CBM6
  Q3B96_14200 [WKU31348.1]
GH4
  Q3B96_01815 (GlvA) [WKU33172.1]
  Q3B96_11255 (MelA) [WKU30813.1]
  Q3B96_08805 (LicH) [WKU34420.1]
  Q3B96_05525 [WKU33825.1]
GH5
  Q3B96_18070 [WKU32066.1]
  Q3B96_18075 [WKU32067.1]
GH5+CBM3
  Q3B96_20050 [WKU35051.1]
GH9+CBM3
  Q3B96_18060 [WKU32064.1]
GH12
  Q3B96_13080 [WKU31145.1]
GH13
  Q3B96_13065 [WKU31142.1]
  Q3B96_02990 (TreC) [WKU33386.1]
  Q3B96_03650 [WKU33506.1]
  Q3B96_03690 (AmyS) [WKU33514.1]
GH18
  Q3B96_05545 [WKU33829.1]
GH18+CBM5
  Q3B96_05540 [WKU33828.1]
GH23
  Q3B96_11840 [WKU30922.1]
  Q3B96_20625 [WKU32535.1]
GH28
  Q3B96_14045 [WKU31319.1]
GH31
  Q3B96_20190 [WKU32454.1]
  Q3B96_14195 (YicI) [WKU31347.1]
GH32
  Q3B96_15040 [WKU31506.1]
  Q3B96_08460 [WKU34359.1]
  Q3B96_09235 [WKU34501.1]
GH32+CBM66
  Q3B96_06145 [WKU33931.1]
GH42
  Q3B96_12510 [WKU31043.1]
  Q3B96_09715 [WKU34589.1]
GH43
  Q3B96_12065 [WKU30963.1]
  Q3B96_09425 [WKU34535.1]
  Q3B96_07175 [WKU34121.1]
GH43+CBM91
  Q3B96_01775 [WKU33165.1]
  Q3B96_01770 [WKU33164.1]
GH48
  Q3B96_18065 [WKU32065.1]
GH51
  Q3B96_07135 [WKU34115.1]
GH53
  Q3B96_09710 [WKU34588.1]
GH65
  Q3B96_03655 [WKU33507.1]
GH68
  Q3B96_15035 [WKU31505.1]
GH73
  Q3B96_14485 [WKU31401.1]
  Q3B96_15590 [WKU31606.1]
GH105
  Q3B96_12450 [WKU31032.1]
  Q3B96_07825 [WKU34240.1]
GH126
  Q3B96_09485 [WKU34937.1]
GH171
  Q3B96_04800 [WKU33701.1]
GHnc
  Q3B96_12295 [WKU31004.1]
  Q3B96_14495 [WKU31402.1]
  Q3B96_16485 [WKU31773.1]
GT1
  Q3B96_01895 [WKU33188.1]
  Q3B96_18395 (YjiC) [WKU32125.1]
  Q3B96_04365 [WKU34875.1]
GT2
  Q3B96_14935 [WKU31485.1]
  Q3B96_20395 [WKU32492.1]
  Q3B96_15480 [WKU31587.1]
  Q3B96_14925 [WKU31483.1]
  Q3B96_14950 [WKU31488.1]
  Q3B96_02050 [WKU33215.1]
  Q3B96_01675 [WKU33147.1]
  Q3B96_09500 [WKU34549.1]
  Q3B96_08445 [WKU34356.1]
  Q3B96_09135 [WKU34483.1]
  Q3B96_09270 [WKU34935.1]
GT4
  Q3B96_20645 [WKU32539.1]
  Q3B96_02470 [WKU33294.1]
  Q3B96_21545 (BshA) [WKU32705.1]
  Q3B96_15475 [WKU31586.1]
  Q3B96_00810 [WKU32984.1]
  Q3B96_14945 [WKU31487.1]
  Q3B96_14955 [WKU31489.1]
  Q3B96_15505 [WKU31591.1]
GT4+GT2
  Q3B96_02055 [WKU33216.1]
GT4+GT4
  Q3B96_15565 [WKU31602.1]
GT5
  Q3B96_00440 (GlgA) [WKU32916.1]
GT8
  Q3B96_08685 [WKU34398.1]
GT26
  Q3B96_15580 [WKU35003.1]
GT28
  Q3B96_13000 [WKU31129.1]
  Q3B96_21275 [WKU32656.1]
  Q3B96_17365 (MurG) [WKU31936.1]
GT35
  Q3B96_00445 [WKU32917.1]
GT51
  Q3B96_10975 [WKU30763.1]
  Q3B96_21475 [WKU32692.1]
  Q3B96_08275 [WKU34325.1]
  Q3B96_13200 [WKU34980.1]
GT119
  Q3B96_17360 (SpovE) [WKU31935.1]
  Q3B96_03720 (RodA) [WKU33519.1]
  Q3B96_17180 [WKU31901.1]
  Q3B96_08505 [WKU34367.1]
  Q3B96_08510 [WKU34368.1]
GT122
  Q3B96_14940 [WKU31486.1]
GTnc
  Q3B96_02060 [WKU33217.1]
PL1
  Q3B96_09020 [WKU34461.1]
PL3
  Q3B96_15200 [WKU34997.1]
PL9
  Q3B96_20075 [WKU32433.1]
PL11
  Q3B96_12495 [WKU31040.1]
  Q3B96_12475 [WKU34972.1]
PL26
  Q3B96_12515 [WKU31044.1]
CE4
  Q3B96_01565 (PdaB) [WKU33125.1]
  Q3B96_03695 [WKU33515.1]
  Q3B96_10695 [WKU34771.1]
  Q3B96_18135 [WKU35034.1]
  Q3B96_01950 (PdaA) [WKU34841.1]
CE7
  Q3B96_05745 [WKU33864.1]
CE8
  Q3B96_13980 [WKU31308.1]
CE9
  Q3B96_09980 (NagA) [WKU34636.1]
CE12
  Q3B96_12490 [WKU31039.1]
  Q3B96_12460 [WKU31034.1]
  Q3B96_12505 [WKU31042.1]
  Q3B96_08875 [WKU34433.1]
CE14
  Q3B96_21550 (Bshb1) [WKU35063.1]
CEnc
  Q3B96_06020 [WKU33909.1]
AA10
  Q3B96_04335 [WKU33629.1]
CBM13+PL1
  Q3B96_07290 (fragment) [WKU34910.1]
CBM34+GH13
  Q3B96_03680 [WKU33512.1]
CBM48+GH13
  Q3B96_00425 (GlgB) [WKU32914.1]
CBM50
  Q3B96_16770 [WKU31823.1]
  Q3B96_12300 [WKU31005.1]
  Q3B96_16530 [WKU31781.1]
  Q3B96_21830 [WKU32757.1]
  Q3B96_06730 [WKU34039.1]
  Q3B96_06580 (SafA) [WKU34011.1]
CBM50+CBM50
  Q3B96_21865 [WKU32764.1]
  Q3B96_12130 [WKU30974.1]
  Q3B96_20670 [WKU32544.1]
  Q3B96_10540 [WKU34742.1]
CBM50+CBM50+CBM50+CBM50
  Q3B96_20940 [WKU32593.1]
CBM50+CBM50+GH18
  Q3B96_18415 [WKU32129.1]
  Q3B96_00305 [WKU32901.1]
CBM63
  Q3B96_20975 [WKU32600.1]
CBM68+CBM48+GH13
  Q3B96_07715 (PulA) [WKU34221.1]

The entry described above is Bacillus licheniformis MGMM9.